Organism: Pelagerythrobacter marensis. Proteins placed by automatic annotation (unreviewed entries).

Sub-pathway: isocitrate from oxaloacetate
Step 1 of 2: citrate synthase (unknown stereospecificity) (EC 2.3.3.16); citrate (Si)-synthase (EC 2.3.3.1). Genes: AM2010_1283 (A0A0G3X9P7)
  oxaloacetate + acetyl-CoA + H2O = citrate + CoA + H(+) [RHEA:16845]
Step 2 of 2: aconitate hydratase (EC 4.2.1.3); 2-methylisocitrate dehydratase (EC 4.2.1.99). Genes: AM2010_2676 (A0A0G3XDM6)
  citrate = D-threo-isocitrate [RHEA:10336]
  (2S,3R)-3-hydroxybutane-1,2,3-tricarboxylate = 2-methyl-cis-aconitate + H2O [RHEA:17941]

Sub-pathway: succinate from succinyl-CoA (ligase route)
Step 1 of 1: succinate--CoA ligase (ADP-forming) (EC 6.2.1.5); succinate--CoA ligase (GDP-forming) (EC 6.2.1.4). Genes: sucD (AM2010_540, A0A0G3X607)
  succinate + ATP + CoA = succinyl-CoA + ADP + phosphate [RHEA:17661]
  GTP + succinate + CoA = succinyl-CoA + GDP + phosphate [RHEA:22120]
Step 1 of 1: succinate--CoA ligase (ADP-forming) (EC 6.2.1.5); succinate--CoA ligase (GDP-forming) (EC 6.2.1.4); malate--CoA ligase (EC 6.2.1.9). Genes: sucC (AM2010_2157, A0A0G3XAI8)
  succinate + ATP + CoA = succinyl-CoA + ADP + phosphate [RHEA:17661]
  GTP + succinate + CoA = succinyl-CoA + GDP + phosphate [RHEA:22120]
  (S)-malate + ATP + CoA = (S)-malyl-CoA + ADP + phosphate [RHEA:26193]

Sub-pathway: fumarate from succinate (eukaryal route)
Step 1 of 1: succinate dehydrogenase (EC 1.3.5.1). Genes: AM2010_1398 (A0A0G3X7C0), AM2010_1326 (A0A0G3X9V9)
  a quinone + succinate = fumarate + a quinol [RHEA:40523]

Sub-pathway: (S)-malate from fumarate
Step 1 of 1: fumarate hydratase (EC 4.2.1.2). Genes: fumC (AM2010_1258, A0A0G3X807)
  (S)-malate = fumarate + H2O [RHEA:12460]

Not placed at a step:
Other members. Genes: AM2010_1399 (A0A0G3XA09)

Pathway: tricarboxylic acid cycle (carbohydrate metabolism) in Pelagerythrobacter marensis.
